A KEGG organism pathway
Organism: Verrucosispora sp. NA02020 (Prokaryotes > Bacteria > Actinomycetota > Micromonospora)
Projected from a reference pathway through KEGG orthologs, so not all of it need apply to this organism.

Reactions
(6Z,9Z,12Z,15Z,18Z,21Z)-Tetracosahexaenoyl-CoA => (2E,6Z,9Z,12Z,15Z,18Z,21Z)-Tetracosaheptaenoyl-CoA. (6Z,9Z,12Z,15Z,18Z,21Z)-Tetracosahexaenoyl-CoA + Oxygen <=> (2E,6Z,9Z,12Z,15Z,18Z,21Z)-Tetracosaheptaenoyl-CoA + Hydrogen peroxide (R07934, EC 1.3.3.6). Catalysed by acyl-CoA oxidase: HUT12_11190.
(6Z,9Z,12Z,15Z,18Z)-Tetracosapentaenoyl-CoA => (2E,6Z,9Z,12Z,15Z,18Z)-Tetracosahexaenoyl-CoA. (6Z,9Z,12Z,15Z,18Z)-Tetracosapentaenoyl-CoA + Oxygen <=> (2E,6Z,9Z,12Z,15Z,18Z)-Tetracosahexaenoyl-CoA + Hydrogen peroxide (R07950, EC 1.3.3.6). Catalysed by acyl-CoA oxidase: HUT12_11190.
Palmitoyl-CoA => Hexadecanoic acid. Palmitoyl-CoA + H2O <=> CoA + Hexadecanoic acid (R01274, EC 3.1.2.20). Catalysed by acyl-CoA thioesterase II: HUT12_23940.
Stearoyl-CoA => Oleoyl-CoA. Stearoyl-CoA + 2 Ferrocytochrome b5 + Oxygen + 2 H+ <=> Oleoyl-CoA + 2 Ferricytochrome b5 + 2 H2O (R02222, EC 1.14.19.1). Catalysed by stearoyl-CoA desaturase (Delta-9 desaturase): HUT12_04040.
Links Stearoyl-CoA and Oleoyl-CoA. Stearoyl-CoA + NADPH + H+ + Oxygen <=> Oleoyl-CoA + NADP+ + 2 H2O (R12048, EC 1.14.19.-). Catalysed by NADPH-dependent stearoyl-CoA 9-desaturase: HUT12_17385; stearoyl-CoA 9-desaturase NADPH oxidoreductase: HUT12_17380.
Palmitoyl-CoA => Palmitoleoyl-CoA. Palmitoyl-CoA + 2 Ferrocytochrome b5 + Oxygen + 2 H+ <=> Palmitoleoyl-CoA + 2 Ferricytochrome b5 + 2 H2O (R12173, EC 1.14.19.1). Catalysed by stearoyl-CoA desaturase (Delta-9 desaturase): HUT12_04040.

The pathway described above: Biosynthesis of unsaturated fatty acids - Verrucosispora sp. NA02020
KEGG pathway ver01040
Class: Metabolism > Lipid metabolism
